A KEGG organism pathway
Organism: Thermoanaerobacter italicus (Prokaryotes > Bacteria > Clostridia > Thermoanaerobacter)
Projected from a reference pathway through KEGG orthologs, so not all of it need apply to this organism.

## Reaction sequence 1
1) 5-Phospho-alpha-D-ribose 1-diphosphate <=> 1-(5-Phospho-D-ribosyl)-ATP. 1-(5-Phospho-D-ribosyl)-ATP + Diphosphate <=> ATP + 5-Phospho-alpha-D-ribose 1-diphosphate (R01071, EC 2.4.2.17). Catalysed by ATP phosphoribosyltransferase: Thit_1820; ATP phosphoribosyltransferase regulatory subunit: Thit_1821.
2) 1-(5-Phospho-D-ribosyl)-ATP => Phosphoribosyl-AMP. 1-(5-Phospho-D-ribosyl)-ATP + H2O <=> Phosphoribosyl-AMP + Diphosphate (R04035, EC 3.6.1.31). Catalysed by phosphoribosyl-AMP cyclohydrolase / phosphoribosyl-ATP pyrophosphohydrolase: Thit_1813.
3) Phosphoribosyl-AMP => 5-(5-Phospho-D-ribosylaminoformimino)-1-(5-phosphoribosyl)-imidazole-4-carboxamide. Phosphoribosyl-AMP + H2O <=> 5-(5-Phospho-D-ribosylaminoformimino)-1-(5-phosphoribosyl)-imidazole-4-carboxamide (R04037, EC 3.5.4.19). Catalysed by phosphoribosyl-AMP cyclohydrolase / phosphoribosyl-ATP pyrophosphohydrolase: Thit_1813.
4) 5-(5-Phospho-D-ribosylaminoformimino)-1-(5-phosphoribosyl)-imidazole-4-carboxamide <=> N-(5'-Phospho-D-1'-ribulosylformimino)-5-amino-1-(5''-phospho-D-ribosyl)-4-imidazolecarboxamide (R04640, EC 5.3.1.16). Catalysed by phosphoribosylformimino-5-aminoimidazole carboxamide ribotide isomerase: Thit_1815.
5) N-(5'-Phospho-D-1'-ribulosylformimino)-5-amino-1-(5''-phospho-D-ribosyl)-4-imidazolecarboxamide => D-erythro-1-(Imidazol-4-yl)glycerol 3-phosphate. N-(5'-Phospho-D-1'-ribulosylformimino)-5-amino-1-(5''-phospho-D-ribosyl)-4-imidazolecarboxamide + L-Glutamine <=> D-erythro-1-(Imidazol-4-yl)glycerol 3-phosphate + 1-(5'-Phosphoribosyl)-5-amino-4-imidazolecarboxamide + L-Glutamate (R04558, EC 4.3.2.10). Catalysed by imidazole glycerol-phosphate synthase subunit HisF: Thit_1814; imidazole glycerol-phosphate synthase subunit HisH: Thit_1816.
6) D-erythro-1-(Imidazol-4-yl)glycerol 3-phosphate => 3-(Imidazol-4-yl)-2-oxopropyl phosphate. D-erythro-1-(Imidazol-4-yl)glycerol 3-phosphate <=> 3-(Imidazol-4-yl)-2-oxopropyl phosphate + H2O (R03457, EC 4.2.1.19). Catalysed by imidazoleglycerol-phosphate dehydratase: Thit_1817.
7) 3-(Imidazol-4-yl)-2-oxopropyl phosphate <=> L-Histidinol phosphate. L-Histidinol phosphate + 2-Oxoglutarate <=> 3-(Imidazol-4-yl)-2-oxopropyl phosphate + L-Glutamate (R03243, EC 2.6.1.9). Catalysed by histidinol-phosphate aminotransferase: Thit_1818.
8) L-Histidinol phosphate => L-Histidinol. L-Histidinol phosphate + H2O <=> L-Histidinol + Orthophosphate (R03013, EC 3.1.3.15). Catalysed by histidinol-phosphatase (PHP family): Thit_2263.
9) L-Histidinol => L-Histidinal. L-Histidinol + NAD+ <=> L-Histidinal + NADH + H+ (R03012, EC 1.1.1.23). Catalysed by histidinol dehydrogenase: Thit_1819.
10) L-Histidinal => L-Histidine. L-Histidinal + H2O + NAD+ <=> L-Histidine + NADH + H+ (R01163, EC 1.1.1.23). Catalysed by histidinol dehydrogenase: Thit_1819.

## Further reactions
* N-Formimino-L-glutamate <=> L-Glutamate. 5-Formiminotetrahydrofolate + L-Glutamate <=> Tetrahydrofolate + N-Formimino-L-glutamate (R02287, EC 2.1.2.5). Catalysed by glutamate formiminotransferase / 5-formyltetrahydrofolate cyclo-ligase: Thit_0420.

The pathway described above: Histidine metabolism - Thermoanaerobacter italicus
KEGG pathway tit00340
Class: Metabolism > Amino acid metabolism

## Modules complete in this genome
* Histidine biosynthesis, PRPP => histidine (M00026)
